EMBL GEMs Moraxella lincolnii CCUG 9405: Oxidative Phosphorylation
Organism: Moraxella lincolnii CCUG 9405
22 reactions and 44 genes.
The model file names no subsystems; reactions are grouped by the subsystem or pathway that their identifiers have in BiGG, VMH, KEGG or MetaCyc, so a group may be only a fragment of its pathway.

- ADP [cytosol] + Phosphate [cytosol] + 4 H+ [periplasm] => ATP [cytosol] + 3 H+ [cytosol] + H2O [cytosol]. ATP synthase (four protons for one ATP) (periplasm) (EC 3.6.3.14), encoded by WP_078307321.1 and WP_078307323.1 and WP_078307325.1 and WP_078307327.1 and WP_078307329.1 and WP_078307331.1 and WP_078307333.1 and WP_078307334.1.
- 2 H+ [cytosol] + 0.5 O2 [cytosol] + Ubiquinol-8 [cytosol] => H2O [cytosol] + Ubiquinone-8 [cytosol] + 2 H+ [extracellular space]. Cytochrome oxidase bd (ubiquinol-8: 2 protons), encoded by WP_078307543.1 and WP_078307613.1.
- 2 H+ [cytosol] + 0.5 O2 [cytosol] + Ubiquinol-8 [cytosol] => H2O [cytosol] + Ubiquinone-8 [cytosol] + 2 H+ [periplasm]. Cytochrome oxidase bd (ubiquinol-8: 2 protons) (periplasm), encoded by WP_078307543.1 and WP_078307613.1.
- L-Lactate + Ubiquinone-8 => Pyruvate + Ubiquinol-8 in the cytosol. L-Lactate dehydrogenase (ubiquinone) (EC 1.1.2.3), encoded by WP_078306627.1.
- 4 H+ [cytosol] + NADH [cytosol] + Ubiquinone-8 [cytosol] => NAD+ [cytosol] + Ubiquinol-8 [cytosol] + 3 H+ [periplasm]. NADH dehydrogenase (ubiquinone-8 & 3 protons) (periplasm) (EC 1.6.5.3), encoded by WP_064606019.1 and WP_078306197.1 and WP_078306201.1 and WP_078306203.1 and WP_078306204.1 and WP_078306205.1 and WP_078306206.1 and WP_078306207.1 and WP_078306208.1 and WP_078306305.1 and WP_078306307.1 and WP_078306308.1 and WP_078306309.1.
- NAD+ + NADPH => NADH + NADP+ in the cytosol. NAD transhydrogenase (EC 1.6.1.3), encoded by WP_078306967.1.
- 2 H+ [cytosol] + Nitrate [cytosol] + Ubiquinol-8 [cytosol] => H2O [cytosol] + Nitrite [cytosol] + Ubiquinone-8 [cytosol] + 2 H+ [extracellular space]. Nitrate reductase (Ubiquinol-8), encoded by WP_003657675.1 and WP_064608242.1 and WP_078306474.1 and WP_078306475.1.
- 2 H+ [cytosol] + Nitrate [cytosol] + Ubiquinol-8 [cytosol] => H2O [cytosol] + Nitrite [cytosol] + Ubiquinone-8 [cytosol] + 2 H+ [periplasm]. Nitrate reductase (Ubiquinol-8) (periplasm), encoded by WP_003657675.1 and WP_064608242.1 and WP_078306474.1 and WP_078306475.1.
- FADH2 + Ubiquinone-8 => FAD + Ubiquinol-8 in the cytosol. Succinate dehyrdogenase, encoded by WP_078307242.1 and WP_078307244.1 and WP_078307248.1 and WP_078307553.1.
- Ubiquinone-8 + Succinate => Fumarate + Ubiquinol-8 in the cytosol. Succinate dehydrogenase (irreversible), encoded by WP_078307242.1 and WP_078307244.1 and WP_078307248.1 and WP_078307553.1.
- H+ + NADPH + Oxidized thioredoxin => NADP+ + Reduced thioredoxin in the cytosol. Thioredoxin reductase (NADPH) (EC 1.8.1.9), encoded by WP_078307452.1 or WP_078307482.1 or WP_078308343.1 or (WP_078307452.1 and WP_078308343.1).
- 0.5 O2 + 2 Ferrocytochrome c C42H53FeN8O6S2 => H2O + 2 Ferricytochrome c in the cytosol. CYO1b, encoded by WP_078306796.1 and WP_078306797.1 and WP_078306798.1 and WP_078306799.1.
- 2 H+ [cytosol] + Ubiquinol-8 [cytosol] + 2 Ferricytochrome c [cytosol] => Ubiquinone-8 [cytosol] + 2 H+ [periplasm] + 2 Ferrocytochrome c C42H53FeN8O6S2 [cytosol]. CYO1 KT, encoded by WP_078306138.1 and WP_078306139.1 and WP_078306140.1.
- 2 H+ [cytosol] + Menaquinol 8 [cytosol] + 0.5 O2 [cytosol] => H2O [cytosol] + Menaquinone 8 [cytosol] + 2 H+ [periplasm]. Cytochrome oxidase bd (menaquinol-8: 2 protons) (periplasm), encoded by WP_078307543.1 and WP_078307613.1.
- L-Lactate + Menaquinone 8 => Menaquinol 8 + Pyruvate in the cytosol. L-Lactate dehydrogenase (menaquinone) (EC 1.1.2.3), encoded by WP_078306627.1.
- 2 H+ [cytosol] + Menaquinol 8 [cytosol] + Nitrate [cytosol] => H2O [cytosol] + Menaquinone 8 [cytosol] + Nitrite [cytosol] + 2 H+ [extracellular space]. Nitrate reductase (Menaquinol-8), encoded by WP_003657675.1 and WP_064608242.1 and WP_078306474.1 and WP_078306475.1.
- H+ + Menaquinone 8 + NADH => Menaquinol 8 + NAD+ in the cytosol. NADH dehydrogenase (menaquinone-8 & 0 protons), encoded by WP_078307014.1.
- 2 H+ [cytosol] + Menaquinol 8 [cytosol] + Nitrate [cytosol] => H2O [cytosol] + Menaquinone 8 [cytosol] + Nitrite [cytosol] + 2 H+ [periplasm]. Nitrate reductase (Menaquinol-8) (periplasm), encoded by WP_003657675.1 and WP_064608242.1 and WP_078306474.1 and WP_078306475.1.
- 4 H+ [cytosol] + Menaquinone 8 [cytosol] + NADH [cytosol] => Menaquinol 8 [cytosol] + NAD+ [cytosol] + 3 H+ [periplasm]. NADH dehydrogenase (menaquinone-8 & 3 protons) (periplasm) (EC 1.6.5.3), encoded by WP_064606019.1 and WP_078306197.1 and WP_078306201.1 and WP_078306203.1 and WP_078306204.1 and WP_078306205.1 and WP_078306206.1 and WP_078306207.1 and WP_078306208.1 and WP_078306305.1 and WP_078306307.1 and WP_078306308.1 and WP_078306309.1.
- H+ + Menaquinone 8 + NADPH => Menaquinol 8 + NADP+ in the cytosol. NADPH Quinone Reductase (Menaquinone-8), encoded by WP_078307014.1.
- 2-Demethylmenaquinone 8 [cytosol] + 4 H+ [cytosol] + NADH [cytosol] => 2-Demethylmenaquinol 8 [cytosol] + NAD+ [cytosol] + 3 H+ [periplasm]. NADH dehydrogenase (demethylmenaquinone-8 & 3 protons) (periplasm) (EC 1.6.5.3), encoded by WP_064606019.1 and WP_078306197.1 and WP_078306201.1 and WP_078306203.1 and WP_078306204.1 and WP_078306205.1 and WP_078306206.1 and WP_078306207.1 and WP_078306208.1 and WP_078306305.1 and WP_078306307.1 and WP_078306308.1 and WP_078306309.1.
- 2-Demethylmenaquinol 8 [cytosol] + H+ [extracellular space] + Trimethylamine N-oxide [extracellular space] => 2-Demethylmenaquinone 8 [cytosol] + H2O [extracellular space] + Trimethylamine [extracellular space]. Trimethylamine N-oxide reductase (demethylmenaquinol 8), no gene assigned.

Genes: WP_078307321.1, WP_078307323.1, WP_078307325.1, WP_078307327.1, WP_078307329.1, WP_078307331.1, WP_078307333.1, WP_078307334.1, WP_078306796.1, WP_078306797.1, WP_078306798.1, WP_078306799.1, WP_078306138.1, WP_078306139.1, WP_078306140.1, WP_078307543.1, WP_078307613.1, WP_078306627.1, WP_078307014.1, WP_064606019.1, WP_078306197.1, WP_078306201.1, WP_078306203.1, WP_078306204.1, WP_078306205.1, WP_078306206.1, WP_078306207.1, WP_078306208.1, WP_078306305.1, WP_078306307.1, WP_078306308.1, WP_078306309.1, WP_078306967.1, WP_003657675.1, WP_064608242.1, WP_078306474.1, WP_078306475.1, WP_078307242.1, WP_078307244.1, WP_078307248.1, WP_078307553.1, WP_078307452.1, WP_078307482.1, WP_078308343.1